Organism: Altericroceibacterium spongiae. Proteins placed by automatic annotation (unreviewed entries).

Sub-pathway: L-cysteine from L-serine
Step 2 of 2: cysteine synthase (EC 2.5.1.47). Genes: cysK (D6851_03310, A0A420ES55)
  O-acetyl-L-serine + hydrogen sulfide = L-cysteine + acetate [RHEA:14829]

Pathway: L-cysteine biosynthesis (amino-acid biosynthesis) in Altericroceibacterium spongiae.
